External stimuli response > light > UV-A/blue light > phototropin-mediated photoperception > phototropin signalling factor (PKS)
Digitaria exilis, MapMan bin assignment (PLAZA 5.0)

Identifier: 26.1.2.2.3
Parent bin: External stimuli response > light > UV-A/blue light > phototropin-mediated photoperception

Genes assigned to this bin (4):
Dexi3A01G0007230, Dexi3B01G0007190, Dexi9A01G0023810, Dexi9B01G0023210
